Glycosylphosphatidylinositol-anchor biosynthesis in Corynebacterium hindlerae

Class: Glycolipid biosynthesis. Proteins placed by automatic annotation (unreviewed entries).

Other members. Genes: HW450_06335 (A0A7G5FI75)
